Organism: Xylophilus ampelinus. Proteins placed by automatic annotation (unreviewed entries).

Member: phosphogluconate dehydratase (EC 4.2.1.12). Genes: edd (DFQ15_101193, A0A318SQQ7)
  6-phospho-D-gluconate = 2-dehydro-3-deoxy-6-phospho-D-gluconate + H2O [RHEA:17277]

Pathway: Entner-Doudoroff pathway (carbohydrate metabolism) in Xylophilus ampelinus.
